D-galactonate degradation in Pseudoxanthomonas taiwanensis J19

Class: Carbohydrate acid metabolism. Proteins placed by automatic annotation (unreviewed entries).

Sub-pathway: D-glyceraldehyde 3-phosphate and pyruvate from D-galactonate
Step 1 of 3: galactonate dehydratase (EC 4.2.1.6). Genes: dgoD (L613_002600000280, A0A562DLC6)
  D-galactonate = 2-dehydro-3-deoxy-D-galactonate + H2O [RHEA:18649]
